AGORA2 Capnocytophaga sp oral taxon 329 str F0087: Cholesterol metabolism
Organism: Capnocytophaga sp oral taxon 329 str F0087
4 reactions and 2 genes.

reaction | equation | compartment | EC | gene rule | PMID
Dimethylallyltranstransferase | Dimethylallyl diphosphate + Isopentenyl diphosphate -> Geranyl diphosphate + Diphosphate | cytosol | 2.5.1.1 | unknown gene and HMPREF9074_RS10210 and unknown genes | -
Geranyltranstransferase | Geranyl diphosphate + Isopentenyl diphosphate -> Farnesyl diphosphate + Diphosphate | cytosol | 2.5.1.10 | unknown gene and HMPREF9074_RS10210 and unknown genes | -
Farnesyltranstransferase | Farnesyl diphosphate + Isopentenyl diphosphate -> 2-trans,6-trans,10-trans-geranylgeranyl diphosphate(3-) + Diphosphate | cytosol | 2.5.1.29 | HMPREF9074_RS10210 | -
Farnesyltranstransferase (Trans, Trans, Cis-Geranylgeranyl Diphosphate-Generating) | Farnesyl diphosphate + Isopentenyl diphosphate -> Diphosphate + trans,trans,cis-Geranylgeranyl diphosphate | cytosol | 2.5.1.- | HMPREF9074_RS10915 | -

Genes: HMPREF9074_RS10210, HMPREF9074_RS10915